Proteasomal Pup-dependent pathway in Gordonia crocea

Class: Protein degradation. Proteins placed by automatic annotation (unreviewed entries).

Other members. Genes: pup (nbrc107697_21530, A0A7I9UY32), prcB (nbrc107697_21520, A0A7I9UYT4), prcA (nbrc107697_21510, A0A7I9UYV5), pafA (nbrc107697_21500, A0A7I9UZ48)
